NAD(+) biosynthesis in Accipiter nisus

Class: Cofactor biosynthesis. Proteins placed by automatic annotation (unreviewed entries).

Sub-pathway: nicotinamide D-ribonucleotide from 5-phospho-alpha-D-ribose 1-diphosphate and nicotinamide
Step 1 of 1: nicotinamide phosphoribosyltransferase (EC 2.4.2.12). Genes: ENSANIG00000015942.1 (A0A8B9NF75)
  beta-nicotinamide D-ribonucleotide + diphosphate = 5-phospho-alpha-D-ribose 1-diphosphate + nicotinamide + H(+) [RHEA:16149]

Sub-pathway: nicotinate D-ribonucleotide from nicotinate
Step 1 of 1: nicotinate phosphoribosyltransferase (EC 6.3.4.21). Genes: ENSANIG00000011324.1 (A0A8B9N459)
  5-phospho-alpha-D-ribose 1-diphosphate + nicotinate + ATP + H2O = nicotinate beta-D-ribonucleotide + ADP + phosphate + diphosphate [RHEA:36163]

Sub-pathway: quinolinate from L-kynurenine
Step 1 of 3: kynurenine 3-monooxygenase (EC 1.14.13.9). Genes: KMO (A0A8B9M7B0)
  L-kynurenine + NADPH + O2 + H(+) = 3-hydroxy-L-kynurenine + NADP(+) + H2O [RHEA:20545]
Step 2 of 3: kynureninase (EC 3.7.1.3). Genes: KYNU (A0A8B9NGZ8)
  L-kynurenine + H2O = anthranilate + L-alanine + H(+) [RHEA:16813]
  3-hydroxy-L-kynurenine + H2O = 3-hydroxyanthranilate + L-alanine + H(+) [RHEA:25143]
Step 3 of 3: 3-hydroxyanthranilate 3,4-dioxygenase (EC 1.13.11.6). Genes: HAAO (A0A8B9NI35)
  3-hydroxyanthranilate + O2 = (2Z,4Z)-2-amino-3-carboxymuconate 6-semialdehyde [RHEA:17953]

Sub-pathway: nicotinate D-ribonucleotide from quinolinate
Step 1 of 1: nicotinate-nucleotide diphosphorylase (carboxylating) (EC 2.4.2.19). Genes: ENSANIG00000014717.1 (A0A8B9NE97)
  nicotinate beta-D-ribonucleotide + CO2 + diphosphate = quinolinate + 5-phospho-alpha-D-ribose 1-diphosphate + 2 H(+) [RHEA:12733]

Sub-pathway: deamido-NAD(+) from nicotinate D-ribonucleotide
Step 1 of 1: nicotinate-nucleotide adenylyltransferase (EC 2.7.7.18); nicotinamide-nucleotide adenylyltransferase (EC 2.7.7.1). Genes: ENSANIG00000008263.1 (A0A8B9MSR5), ENSANIG00000009526.1 (A0A8B9MVY0), ENSANIG00000012060.1 (A0A8B9N605)
  nicotinate beta-D-ribonucleotide + ATP + H(+) = deamido-NAD(+) + diphosphate [RHEA:22860]
  beta-nicotinamide D-ribonucleotide + ATP + H(+) = diphosphate + NAD(+) [RHEA:21360]

Sub-pathway: NAD(+) from deamido-NAD(+) (L-Gln route)
Step 1 of 1: NAD(+) synthase (glutamine-hydrolyzing) (EC 6.3.5.1). Genes: ENSANIG00000010173.1 (A0A8B9MZH1)
  deamido-NAD(+) + L-glutamine + ATP + H2O = L-glutamate + AMP + diphosphate + NAD(+) + H(+) [RHEA:24384]
